# Actinobacillus equuli NCTC8529

Carbohydrate-active enzymes of this genome, by CAZy family (locus or protein name [GenBank protein]).
Taxonomy ID: 718
Lineage: cellular organisms; Bacteria; Pseudomonadati; Pseudomonadota; Gammaproteobacteria; Pasteurellales; Pasteurellaceae; Actinobacillus
Glycoside Hydrolases (GH) in 18 proteins; GlycosylTransferases (GT) in 43 proteins; Carbohydrate Esterases (CE) in 3 proteins; Carbohydrate-Binding Modules (CBM) in 8 proteins

GH2 (1): NCTC8529_01851 (LacZ) [VEE92434.1]
GH3 (1): NCTC8529_00455 (NagZ) [VEE89775.1]
GH13 (1): NCTC8529_00672 (TreA) [VEE90184.1]
GH20 (1): NCTC8529_00437 (DspB) [VEE89738.1]
GH23 (3): NCTC8529_01320 (MltC) [VEE91400.1]; NCTC8529_01467 (MltF) [VEE91691.1]; NCTC8529_02255 (SlT) [VEE93106.1]
GH32 (1): NCTC8529_00740 (ScrB) [VEE90319.1]
GH36 (1): NCTC8529_00415 (RafA) [VEE89694.1]
GH43+CBM91 (1): NCTC8529_00949 (XynB) [VEE90717.1]
GH77 (1): NCTC8529_01634 (MalQ) [VEE92008.1]
GH102 (1): NCTC8529_00177 (MltA) [VEE89231.1]
GH103 (1): NCTC8529_00024 (MltB) [VEE88925.1]
GHnc (2): NCTC8529_00199 [VEE89271.1]; NCTC8529_00987 (YceG) [VEE90782.1]
GT2 (7): NCTC8529_00567 [VEE89985.1]; NCTC8529_02019 (SunS) [VEE92782.1]; NCTC8529_01752 (LsgF) [VEE92250.1]; NCTC8529_00826 (PgaC) [VEE90474.1]; NCTC8529_00993 (Hyad_1) [VEE90794.1]; NCTC8529_01394 (Hyad_2) [VEE91545.1]; NCTC8529_01751 [VEE92248.1]
GT4 (2): NCTC8529_01393 (TagE) [VEE91542.1]; NCTC8529_01561 (CotsA) [VEE91876.1]
GT5 (1): NCTC8529_01977 (GlgA) [VEE92698.1]
GT8 (5): NCTC8529_01152 (Gspa_2) [VEE91091.1]; NCTC8529_00259 (RfaJ) [VEE89389.1]; NCTC8529_02253 (Gspa_4) [VEE93104.1]; NCTC8529_01265 (Gspa_3) [VEE91301.1]; NCTC8529_00955 (Gspa_1) [VEE90729.1]
GT9 (4): NCTC8529_01355 (RfaC) [VEE91461.1]; NCTC8529_02021 (WaaQ) [VEE92786.1]; NCTC8529_01354 (RfaF) [VEE91459.1]; NCTC8529_00486 (RfaQ) [VEE89832.1]
GT14 (1): NCTC8529_01397 [VEE91551.1]
GT19 (1): NCTC8529_01541 (LpxB) [VEE91836.1]
GT25 (2): NCTC8529_01749 [VEE92245.1]; NCTC8529_00633 [VEE90114.1]
GT26 (1): NCTC8529_01069 (TagA) [VEE90922.1]
GT28 (1): NCTC8529_00715 (MurG) [VEE90269.1]
GT30 (1): NCTC8529_00476 (WaaA) [VEE89814.1]
GT35 (2): NCTC8529_01642 (GlgP) [VEE92025.1]; NCTC8529_01978 (MalP) [VEE92700.1]
GT41 (1): NCTC8529_01142 [VEE91071.1]
GT51 (3): NCTC8529_00979 (MrcB) [VEE90772.1]; NCTC8529_00501 (MrcA) [VEE89862.1]; NCTC8529_00155 (PbpD) [VEE89188.1]
GT52 (1): NCTC8529_01748 (LsT) [VEE92243.1]
GT56 (1): NCTC8529_01071 (WecF) [VEE90926.1]
GT80 (1): NCTC8529_01277 [VEE91316.1]
GT111 (1): NCTC8529_01391 (RfaG) [VEE91536.1]
GT119 (2): NCTC8529_00716 (FtsW) [VEE90271.1]; NCTC8529_01190 (MrdB) [VEE91158.1]
GT120 (1): NCTC8529_01070 [VEE90924.1]
GT121 (1): NCTC8529_00475 (RfaL) [VEE89812.1]
GT122 (1): NCTC8529_01562 [VEE91878.1]
GT125 (1): NCTC8529_01388 [VEE91530.1]
GT129 (1): NCTC8529_01750 [VEE92246.1]
CE4+GH153 (1): NCTC8529_00827 (PgaB) [VEE90476.1]
CE9 (1): NCTC8529_01086 (NagA) [VEE90955.1]
CE11 (1): NCTC8529_00709 (LpxC) [VEE90257.1]
CBM13 (1): NCTC8529_00800 [VEE90422.1]
CBM48+GH13 (2): NCTC8529_01975 (GlgX) [VEE92694.1]; NCTC8529_01974 (GlgB) [VEE92692.1]
CBM50 (4): NCTC8529_00481 (AmiB) [VEE89822.1]; NCTC8529_01380 (YgaU) [VEE91513.1]; NCTC8529_00817 (Nlpd_1) [VEE90456.1]; NCTC8529_00819 (Nlpd_2) [VEE90460.1]